GMP biosynthesis in Rhodococcus gordoniae

Class: Purine metabolism. Proteins placed by automatic annotation (unreviewed entries).

Sub-pathway: GMP from XMP (L-Gln route)
Step 1 of 1: GMP synthase (glutamine-hydrolyzing) (EC 6.3.5.2). Genes: guaA (NCTC13296_01736, A0A379LZW8)
  XMP + L-glutamine + ATP + H2O = GMP + L-glutamate + AMP + diphosphate + 2 H(+) [RHEA:11680]
